Organism: Candidatus Regiella insecticola 5.15. Proteins placed by automatic annotation (unreviewed entries).

Other members. Genes: lspA (Rin_00014530, G2H073)

Pathway: lipoprotein biosynthesis (signal peptide cleavage) (protein modification) in Candidatus Regiella insecticola 5.15.
